Organism: Carassius auratus. Proteins placed by automatic annotation (unreviewed entries).

Member: medium-chain acyl-CoA dehydrogenase (EC 1.3.8.7). Genes: acadm (A0A6P6JRM6), LOC113117377 (A0A6P6R988)
  hexanoyl-CoA + oxidized [electron-transfer flavoprotein] + H(+) = (2E)-hexenoyl-CoA + reduced [electron-transfer flavoprotein] [RHEA:43464]
  oxidized [electron-transfer flavoprotein] + hexadecanoyl-CoA + H(+) = (2E)-hexadecenoyl-CoA + reduced [electron-transfer flavoprotein] [RHEA:43448]
  tetradecanoyl-CoA + oxidized [electron-transfer flavoprotein] + H(+) = (2E)-tetradecenoyl-CoA + reduced [electron-transfer flavoprotein] [RHEA:47316]
  dodecanoyl-CoA + oxidized [electron-transfer flavoprotein] + H(+) = (2E)-dodecenoyl-CoA + reduced [electron-transfer flavoprotein] [RHEA:47296]
  a medium-chain 2,3-saturated fatty acyl-CoA + oxidized [electron-transfer flavoprotein] + H(+) = a medium-chain (2E)-enoyl-CoA + reduced [electron-transfer flavoprotein] [RHEA:14477]
  pentanoyl-CoA + oxidized [electron-transfer flavoprotein] + H(+) = (2E)-pentenoyl-CoA + reduced [electron-transfer flavoprotein] [RHEA:43456]
  decanoyl-CoA + oxidized [electron-transfer flavoprotein] + H(+) = (2E)-decenoyl-CoA + reduced [electron-transfer flavoprotein] [RHEA:48176]
  octanoyl-CoA + oxidized [electron-transfer flavoprotein] + H(+) = (2E)-octenoyl-CoA + reduced [electron-transfer flavoprotein] [RHEA:48180]
Member: long-chain-acyl-CoA dehydrogenase (EC 1.3.8.8). Genes: acadl (A0A6P6RD10)
  hexanoyl-CoA + oxidized [electron-transfer flavoprotein] + H(+) = (2E)-hexenoyl-CoA + reduced [electron-transfer flavoprotein] [RHEA:43464]
  tetradecanoyl-CoA + oxidized [electron-transfer flavoprotein] + H(+) = (2E)-tetradecenoyl-CoA + reduced [electron-transfer flavoprotein] [RHEA:47316]
  oxidized [electron-transfer flavoprotein] + hexadecanoyl-CoA + H(+) = (2E)-hexadecenoyl-CoA + reduced [electron-transfer flavoprotein] [RHEA:43448]
  dodecanoyl-CoA + oxidized [electron-transfer flavoprotein] + H(+) = (2E)-dodecenoyl-CoA + reduced [electron-transfer flavoprotein] [RHEA:47296]
  decanoyl-CoA + oxidized [electron-transfer flavoprotein] + H(+) = (2E)-decenoyl-CoA + reduced [electron-transfer flavoprotein] [RHEA:48176]
  octanoyl-CoA + oxidized [electron-transfer flavoprotein] + H(+) = (2E)-octenoyl-CoA + reduced [electron-transfer flavoprotein] [RHEA:48180]
  eicosanoyl-CoA + oxidized [electron-transfer flavoprotein] + H(+) = (2E)-eicosenoyl-CoA + reduced [electron-transfer flavoprotein] [RHEA:47236]
  oxidized [electron-transfer flavoprotein] + (9Z)-octadecenoyl-CoA + H(+) = (2E,9Z)-octadecadienoyl-CoA + reduced [electron-transfer flavoprotein] [RHEA:47300]
  a long-chain 2,3-saturated fatty acyl-CoA + oxidized [electron-transfer flavoprotein] + H(+) = a long-chain (2E)-enoyl-CoA + reduced [electron-transfer flavoprotein] [RHEA:17721]
  octadecanoyl-CoA + oxidized [electron-transfer flavoprotein] + H(+) = (2E)-octadecenoyl-CoA + reduced [electron-transfer flavoprotein] [RHEA:47240]
  (5Z)-tetradecenoyl-CoA + oxidized [electron-transfer flavoprotein] + H(+) = (2E,5Z)-tetradecadienoyl-CoA + reduced [electron-transfer flavoprotein] [RHEA:47448]
  docosanoyl-CoA + oxidized [electron-transfer flavoprotein] + H(+) = (2E)-docosenoyl-CoA + reduced [electron-transfer flavoprotein] [RHEA:47228]
  tetracosanoyl-CoA + oxidized [electron-transfer flavoprotein] + H(+) = (2E)-tetracosenoyl-CoA + reduced [electron-transfer flavoprotein] [RHEA:47232]
Member: long-chain-acyl-CoA dehydrogenase (EC 1.3.8.8). Genes: LOC113061868 (A0A6P6LRK9)
  hexanoyl-CoA + oxidized [electron-transfer flavoprotein] + H(+) = (2E)-hexenoyl-CoA + reduced [electron-transfer flavoprotein] [RHEA:43464]
  tetradecanoyl-CoA + oxidized [electron-transfer flavoprotein] + H(+) = (2E)-tetradecenoyl-CoA + reduced [electron-transfer flavoprotein] [RHEA:47316]
  oxidized [electron-transfer flavoprotein] + hexadecanoyl-CoA + H(+) = (2E)-hexadecenoyl-CoA + reduced [electron-transfer flavoprotein] [RHEA:43448]
  dodecanoyl-CoA + oxidized [electron-transfer flavoprotein] + H(+) = (2E)-dodecenoyl-CoA + reduced [electron-transfer flavoprotein] [RHEA:47296]
  decanoyl-CoA + oxidized [electron-transfer flavoprotein] + H(+) = (2E)-decenoyl-CoA + reduced [electron-transfer flavoprotein] [RHEA:48176]
  octanoyl-CoA + oxidized [electron-transfer flavoprotein] + H(+) = (2E)-octenoyl-CoA + reduced [electron-transfer flavoprotein] [RHEA:48180]
  oxidized [electron-transfer flavoprotein] + (9Z)-octadecenoyl-CoA + H(+) = (2E,9Z)-octadecadienoyl-CoA + reduced [electron-transfer flavoprotein] [RHEA:47300]
  a long-chain 2,3-saturated fatty acyl-CoA + oxidized [electron-transfer flavoprotein] + H(+) = a long-chain (2E)-enoyl-CoA + reduced [electron-transfer flavoprotein] [RHEA:17721]
  octadecanoyl-CoA + oxidized [electron-transfer flavoprotein] + H(+) = (2E)-octadecenoyl-CoA + reduced [electron-transfer flavoprotein] [RHEA:47240]
  eicosanoyl-CoA + oxidized [electron-transfer flavoprotein] + H(+) = (2E)-eicosenoyl-CoA + reduced [electron-transfer flavoprotein] [RHEA:47236]
  docosanoyl-CoA + oxidized [electron-transfer flavoprotein] + H(+) = (2E)-docosenoyl-CoA + reduced [electron-transfer flavoprotein] [RHEA:47228]
  (5Z)-tetradecenoyl-CoA + oxidized [electron-transfer flavoprotein] + H(+) = (2E,5Z)-tetradecadienoyl-CoA + reduced [electron-transfer flavoprotein] [RHEA:47448]
  tetracosanoyl-CoA + oxidized [electron-transfer flavoprotein] + H(+) = (2E)-tetracosenoyl-CoA + reduced [electron-transfer flavoprotein] [RHEA:47232]

Pathway: mitochondrial fatty acid beta-oxidation (lipid metabolism) in Carassius auratus.
